Tyrosine, Tryptophan, and Phenylalanine Metabolism in Coxiella burnetii RSA 493
Subsystem of EMBL GEMs Coxiella burnetii RSA 493, a genome-scale metabolic model of Coxiella burnetii RSA 493. It holds 19 reactions and 14 genes.
The model file names no subsystems; reactions are grouped by the subsystem or pathway that their identifiers have in BiGG, VMH, KEGG or MetaCyc, so a group may be only a fragment of its pathway.

1. 3-deoxy-D-arabino-heptulosonate 7-phosphate synthetase (DDPA), EC 2.5.1.54
   D-Erythrose 4-phosphate + H2O + Phosphoenolpyruvate → 2-Dehydro-3-deoxy-D-arabino-heptonate 7-phosphate + Phosphate  (cytosol)
   Genes: CBU_0982 [NP_819990_1]

2. 3-dehydroquinate synthase (DHQS), EC 4.2.3.4
   2-Dehydro-3-deoxy-D-arabino-heptonate 7-phosphate → 3-Dehydroquinate + Phosphate  (cytosol)
   Genes: aroB [NP_820870_1]

3. 3-dehydroquinate dehydratase, irreversible (DHQTi), EC 4.2.1.10
   3-Dehydroquinate → 3-Dehydroshikimate + H2O  (cytosol)
   Genes: eno [NP_820656_1]

4. Shikimate dehydrogenase (SHK3Dr), EC 1.1.1.282
   3-Dehydroshikimate + H+ + NADPH ⇌ NADP+ + Shikimate  (cytosol)
   Genes: aroE [NP_819066_1]

5. Shikimate kinase (SHKK), EC 2.7.1.71
   ATP + Shikimate → ADP + H+ + Shikimate 5-phosphate  (cytosol)
   Genes: aroK [NP_820869_1]

6. 3-phosphoshikimate 1-carboxyvinyltransferase (PSCVT), EC 2.5.1.19
   Phosphoenolpyruvate + Shikimate 5-phosphate ⇌ 5-O-(1-Carboxyvinyl)-3-phosphoshikimate + Phosphate  (cytosol)
   Genes: aroA [NP_819558_1]

7. Chorismate synthase (CHORS), EC 4.2.3.5
   5-O-(1-Carboxyvinyl)-3-phosphoshikimate → Chorismate + Phosphate  (cytosol)
   Genes: aroC [NP_819892_1]

8. Anthranilate synthase (ANS), EC 4.1.3.27
   Chorismate + L-Glutamine → Anthranilate + L-Glutamate + H+ + Pyruvate  (cytosol)
   Genes: pabA [NP_820848_1] or (trpE [NP_820150_1] and pabA [NP_820848_1])

9. Anthranilate phosphoribosyltransferase (ANPRT), EC 2.4.2.18
   Anthranilate + 5-Phospho-alpha-D-ribose 1-diphosphate → Diphosphate + N-(5-Phospho-D-ribosyl)anthranilate  (cytosol)
   Genes: pabA [NP_820848_1]

10. Phosphoribosylanthranilate isomerase (irreversible) (PRAIi), EC 5.3.1.24
   N-(5-Phospho-D-ribosyl)anthranilate → 1-(2-Carboxyphenylamino)-1-deoxy-D-ribulose 5-phosphate  (cytosol)

11. Indole-3-glycerol-phosphate synthase (IGPS), EC 4.1.1.48
   1-(2-Carboxyphenylamino)-1-deoxy-D-ribulose 5-phosphate + H+ → C'-(3-Indolyl)-glycerol 3-phosphate + CO2 + H2O  (cytosol)
   Genes: trpC [NP_820151_1]

12. Tryptophan synthase (indoleglycerol phosphate) (TRPS1), EC 4.2.1.20
   C'-(3-Indolyl)-glycerol 3-phosphate + L-Serine → Glyceraldehyde 3-phosphate + H2O + L-Tryptophan  (cytosol)
   Genes: trpBF [NP_820152_1] or (trpBF [NP_820152_1] and trpA [NP_820153_1])

13. Tryptophan synthase (indoleglycerol phosphate) (TRPS3), EC 4.2.1.20
   C'-(3-Indolyl)-glycerol 3-phosphate → Glyceraldehyde 3-phosphate + Indole  (cytosol)
   Genes: trpA [NP_820153_1]

14. Tryptophan synthase (indole) (TRPS2), EC 4.2.1.20
   Indole + L-Serine → H2O + L-Tryptophan  (cytosol)
   Genes: trpBF [NP_820152_1]

15. Phenylalanine transaminase (PHETA1), EC 2.6.1.9
   2-Oxoglutarate + L-Phenylalanine ⇌ L-Glutamate + Phenylpyruvate  (cytosol)
   Genes: aspB [NP_819549_2]

16. Tyrosine transaminase (TYRTA), EC 2.6.1.1, 2.6.1.5, 2.6.1.57
   2-Oxoglutarate + L-Tyrosine ⇌ 3-(4-Hydroxyphenyl)pyruvate + L-Glutamate  (cytosol)
   Genes: aspB [NP_819549_2]

17. Chorismate mutase (CHORM), EC 5.4.99.5
   Chorismate → Prephenate  (cytosol)
   Genes: CBU_0984 [NP_819991_1]

18. Prephenate dehydrogenase (PPND), EC 1.3.1.12
   NAD+ + Prephenate → 3-(4-Hydroxyphenyl)pyruvate + CO2 + NADH  (cytosol)
   Genes: aroA [NP_819558_1] or CBU_0984 [NP_819991_1]

19. Prephenate dehydratase (PPNDH), EC 4.2.1.91
   H+ + Prephenate → CO2 + H2O + Phenylpyruvate  (cytosol)

Genes: pabA, trpE, CBU_0984, aroC, CBU_0982, aroB, eno, trpC, aspB, aroA, aroE, aroK, trpBF, trpA